Carbohydrate-active enzymes of one genome, by CAZy family (locus or protein name [GenBank protein]).
Glycoside Hydrolases (GH) in 17 proteins; GlycosylTransferases (GT) in 41 proteins; Carbohydrate Esterases (CE) in 3 proteins; Carbohydrate-Binding Modules (CBM) in 7 proteins

GH2 (1): NCTC10976_01062 (LacZ) [VEJ16958.1]
GH3 (1): NCTC10976_01222 (NagZ) [VEJ17117.1]
GH19 (1): NCTC10976_00491 [VEJ16405.1]
GH20 (1): NCTC10976_01203 (DspB) [VEJ17098.1]
GH23 (4): NCTC10976_01496 (MltF) [VEJ17374.1]; NCTC10976_00725 (SlT) [VEJ16634.1]; NCTC10976_01098 [VEJ16993.1]; NCTC10976_01913 (MltC) [VEJ17761.1]
GH31 (1): NCTC10976_01132 (YicI) [VEJ17027.1]
GH32 (1): NCTC10976_02236 (ScrB) [VEJ18068.1]
GH77 (1): NCTC10976_01349 (MalQ) [VEJ17239.1]
GH102 (1): NCTC10976_00871 (MltA) [VEJ16772.1]
GH103 (1): NCTC10976_00687 (MltB) [VEJ16596.1]
GHnc (1): NCTC10976_02006 (YceG) [VEJ17848.1]
GT2 (8): NCTC10976_00053 [VEJ15985.1]; NCTC10976_00444 (SunS) [VEJ16360.1]; NCTC10976_01138 (LsgE) [VEJ17033.1]; NCTC10976_01565 [VEJ17434.1]; NCTC10976_02123 (PgaC) [VEJ17958.1]; NCTC10976_01137 (LsgF) [VEJ17032.1]; NCTC10976_01564 (Hyad_1) [VEJ17433.1]; NCTC10976_01995 (Hyad_2) [VEJ17837.1]
GT4 (3): NCTC10976_01743 (TagF) [VEJ17596.1]; NCTC10976_01800 [VEJ17653.1]; NCTC10976_01566 [VEJ17435.1]
GT5 (1): NCTC10976_00371 (GlgA) [VEJ16288.1]
GT9 (5): NCTC10976_01624 (RfaF) [VEJ17493.1]; NCTC10976_00446 (WaaQ) [VEJ16362.1]; NCTC10976_01625 (Rfac_2) [VEJ17494.1]; NCTC10976_00196 (Rfac_1) [VEJ16120.1]; NCTC10976_01047 [VEJ16943.1]
GT19 (1): NCTC10976_00007 (LpxB) [VEJ15939.1]
GT25 (4): NCTC10976_01048 (LbgA) [VEJ16944.1]; NCTC10976_01140 (LsgD) [VEJ17035.1]; NCTC10976_01230 (Lpsa2) (fragment) [VEJ17125.1]; NCTC10976_01229 (Lpsa1) (fragment) [VEJ17124.1]
GT26 (1): NCTC10976_01709 (WecG) [VEJ17563.1]
GT28 (1): NCTC10976_00018 (MurG) [VEJ15950.1]
GT30 (1): NCTC10976_01244 (WaaA) [VEJ17138.1]
GT32 (2): NCTC10976_01563 (fragment) [VEJ17432.1]; NCTC10976_02062 [VEJ17897.1]
GT35 (2): NCTC10976_01341 (GlgP) [VEJ17231.1]; NCTC10976_00372 (MalP) [VEJ16289.1]
GT41 (1): NCTC10976_01801 [VEJ17654.1]
GT51 (3): NCTC10976_02013 (MrcB) [VEJ17853.1]; NCTC10976_00205 (MrcA) [VEJ16129.1]; NCTC10976_00560 (PbpD) [VEJ16473.1]
GT56 (1): NCTC10976_01711 (WecF) [VEJ17565.1]
GT107+GT107 (1): NCTC10976_01865 (Lipa2) [VEJ17713.1]
GT119 (2): NCTC10976_00017 (FtsW) [VEJ15949.1]; NCTC10976_01763 (MrdB) [VEJ17616.1]
GT120 (1): NCTC10976_01710 [VEJ17564.1]
GT121 (1): NCTC10976_01243 [VEJ17137.1]
GT125 (1): NCTC10976_01562 [VEJ17431.1]
GT129 (1): NCTC10976_01139 [VEJ17034.1]
CE4+GH153 (1): NCTC10976_02122 (PgaB) [VEJ17957.1]
CE9 (1): NCTC10976_01943 (NagA) [VEJ17786.1]
CE11 (1): NCTC10976_00024 (LpxC) [VEJ15956.1]
CBM13 (1): NCTC10976_02147 [VEJ17982.1]
CBM48+GH13 (2): NCTC10976_00368 (GlgB) [VEJ16285.1]; NCTC10976_00369 (GlgX) [VEJ16286.1]
CBM50 (4): NCTC10976_01248 (AmiB) [VEJ17142.1]; NCTC10976_01635 (YgaU) [VEJ17504.1]; NCTC10976_02129 (Nlpd_1) [VEJ17964.1]; NCTC10976_02131 (Nlpd_2) [VEJ17966.1]

Name of this entry: Actinobacillus pleuropneumoniae NCTC10976.